A KEGG organism pathway
Organism: Leuconostoc mesenteroides subsp. mesenteroides ATCC 8293 (Prokaryotes > Bacteria > Bacilli > Leuconostoc)
Projected from a reference pathway through KEGG orthologs, so not all of it need apply to this organism.

## Reactions
- L-Methionine => S-Adenosyl-L-methionine. Orthophosphate + Diphosphate + S-Adenosyl-L-methionine <=> ATP + L-Methionine + H2O (R00177, EC 2.5.1.6). Catalysed by S-adenosylmethionine synthetase: LEUM_1697.
- cis-beta-D-Glucosyl-2-hydroxycinnamate => cis-2-Hydroxycinnamate. cis-beta-D-Glucosyl-2-hydroxycinnamate + H2O <=> cis-2-Hydroxycinnamate + D-Glucose (R04998, EC 3.2.1.21). Catalysed by beta-glucosidase: LEUM_0875.

The pathway described above: Biosynthesis of various plant secondary metabolites - Leuconostoc mesenteroides subsp. mesenteroides ATCC 8293
KEGG pathway lme00999
Class: Metabolism > Biosynthesis of other secondary metabolites
